A KEGG organism pathway
Organism: Candidatus Thiocaldithrix dubininis (Prokaryotes > Bacteria > other Gammaproteobacteria > Thiocaldithrix)
Genes are placed on KEGG's reference pathway by orthology. The organism may not use every step.

## Reaction sequence 1
Step 1: alpha-D-Glucose => alpha-D-Glucose 6-phosphate. ATP + alpha-D-Glucose <=> ADP + alpha-D-Glucose 6-phosphate (R01786, EC 2.7.1.2). Catalysed by glucokinase: QJT80_02075.
Step 2: alpha-D-Glucose 6-phosphate <=> D-Fructose 6-phosphate (R13199, EC 5.3.1.9). Catalysed by glucose-6-phosphate isomerase: pgi (QJT80_02080).
Step 3: D-Fructose 6-phosphate => D-Fructose 1,6-bisphosphate. ATP + D-Fructose 6-phosphate <=> ADP + D-Fructose 1,6-bisphosphate (R00756, EC 2.7.1.11). Catalysed by 6-phosphofructokinase 1: QJT80_10445.
Step 4: D-Fructose 1,6-bisphosphate <=> Glycerone phosphate + D-Glyceraldehyde 3-phosphate (R01068, EC 4.1.2.13). Catalysed by fructose-bisphosphate aldolase, class II: fba (QJT80_15380).
Step 5: Glycerone phosphate <=> D-Glyceraldehyde 3-phosphate. D-Glyceraldehyde 3-phosphate <=> Glycerone phosphate (R01015, EC 5.3.1.1). Catalysed by triosephosphate isomerase (TIM): tpiA (QJT80_11270).
Step 6: D-Glyceraldehyde 3-phosphate <=> 3-Phospho-D-glyceroyl phosphate. D-Glyceraldehyde 3-phosphate + Orthophosphate + NAD+ <=> 3-Phospho-D-glyceroyl phosphate + NADH + H+ (R01061, EC 1.2.1.12). Catalysed by glyceraldehyde 3-phosphate dehydrogenase (phosphorylating): gap (QJT80_15365).
Step 7: 3-Phospho-D-glyceroyl phosphate <=> 3-Phospho-D-glycerate. ATP + 3-Phospho-D-glycerate <=> ADP + 3-Phospho-D-glyceroyl phosphate (R01512, EC 2.7.2.3). Catalysed by phosphoglycerate kinase: QJT80_15370.
Step 8: 3-Phospho-D-glycerate <=> 2-Phospho-D-glycerate. 2-Phospho-D-glycerate <=> 3-Phospho-D-glycerate (R01518, EC 5.4.2.12). Catalysed by 2,3-bisphosphoglycerate-independent phosphoglycerate mutase: gpmI (QJT80_00145).
Step 9: 2-Phospho-D-glycerate <=> Phosphoenolpyruvate. 2-Phospho-D-glycerate <=> Phosphoenolpyruvate + H2O (R00658, EC 4.2.1.11). Catalysed by enolase 1/2/3: eno (QJT80_04280).
Step 10: Phosphoenolpyruvate => Pyruvate. ATP + Pyruvate <=> ADP + Phosphoenolpyruvate (R00200, EC 2.7.1.40). Catalysed by pyruvate kinase: pyk (QJT80_15375).

## Reaction sequence 2
Step 1: Oxaloacetate => Phosphoenolpyruvate. ATP + Oxaloacetate <=> ADP + Phosphoenolpyruvate + CO2 (R00341, EC 4.1.1.49). Catalysed by phosphoenolpyruvate carboxykinase (ATP): pckA (QJT80_09070).
Step 2: Phosphoenolpyruvate <=> 2-Phospho-D-glycerate. Reaction R00658 (eno), as in step 9 of reaction sequence 1.
Step 3: 2-Phospho-D-glycerate <=> 3-Phospho-D-glycerate. Reaction R01518 (gpmI), as in step 8 of reaction sequence 1.
Step 4: 3-Phospho-D-glycerate <=> 3-Phospho-D-glyceroyl phosphate. Reaction R01512 (QJT80_15370), as in step 7 of reaction sequence 1.
Step 5: 3-Phospho-D-glyceroyl phosphate <=> D-Glyceraldehyde 3-phosphate. Reaction R01061 (gap), as in step 6 of reaction sequence 1.
Step 6: D-Glyceraldehyde 3-phosphate <=> Glycerone phosphate. Reaction R01015 (tpiA), as in step 5 of reaction sequence 1.
Step 7: Glycerone phosphate + D-Glyceraldehyde 3-phosphate <=> D-Fructose 1,6-bisphosphate. Reaction R01068 (fba), as in step 4 of reaction sequence 1.
Step 8: D-Fructose 1,6-bisphosphate => D-Fructose 6-phosphate. D-Fructose 1,6-bisphosphate + H2O <=> D-Fructose 6-phosphate + Orthophosphate (R00762, EC 3.1.3.11). Catalysed by fructose-1,6-bisphosphatase I: QJT80_12875.

## Reaction sequence 3
Step 1: Pyruvate + Thiamin diphosphate => 2-(alpha-Hydroxyethyl)thiamine diphosphate. Pyruvate + Thiamin diphosphate <=> 2-(alpha-Hydroxyethyl)thiamine diphosphate + CO2 (R00014, EC 1.2.4.1). Catalysed by pyruvate dehydrogenase E1 component: aceE (QJT80_10900).
Step 2: 2-(alpha-Hydroxyethyl)thiamine diphosphate + Enzyme N6-(lipoyl)lysine <=> [Dihydrolipoyllysine-residue acetyltransferase] S-acetyldihydrolipoyllysine + Thiamin diphosphate (R03270, EC 1.2.4.1). Catalysed by pyruvate dehydrogenase E1 component: aceE.
Step 3: [Dihydrolipoyllysine-residue acetyltransferase] S-acetyldihydrolipoyllysine <=> Acetyl-CoA + Enzyme N6-(dihydrolipoyl)lysine. Acetyl-CoA + Enzyme N6-(dihydrolipoyl)lysine <=> CoA + [Dihydrolipoyllysine-residue acetyltransferase] S-acetyldihydrolipoyllysine (R02569, EC 2.3.1.12). Catalysed by pyruvate dehydrogenase E2 component (dihydrolipoyllysine-residue acetyltransferase): aceF (QJT80_10905).
Alternative to steps 1-3: Pyruvate => Acetyl-CoA. Pyruvate + CoA + NAD+ <=> Acetyl-CoA + CO2 + NADH + H+ (R00209, EC 1.2.1.104). Catalysed by pyruvate dehydrogenase E1 component: aceE; dihydrolipoyl dehydrogenase: lpdA (QJT80_06050), lpdA (QJT80_10910); pyruvate dehydrogenase E2 component (dihydrolipoyllysine-residue acetyltransferase): aceF.
Step 4: Enzyme N6-(dihydrolipoyl)lysine <=> Enzyme N6-(lipoyl)lysine. Enzyme N6-(dihydrolipoyl)lysine + NAD+ <=> Enzyme N6-(lipoyl)lysine + NADH + H+ (R07618, EC 1.8.1.4). Catalysed by dihydrolipoyl dehydrogenase: lpdA.

## Further reactions
beta-D-Glucose => beta-D-Glucose 6-phosphate. ATP + beta-D-Glucose <=> ADP + beta-D-Glucose 6-phosphate (R01600, EC 2.7.1.2). Catalysed by glucokinase: QJT80_02075.
alpha-D-Glucose 6-phosphate <=> beta-D-Glucose 6-phosphate (R02739, EC 5.1.3.15, 5.3.1.9). Catalysed by glucose-6-phosphate 1-epimerase: QJT80_08550; glucose-6-phosphate isomerase: pgi.
alpha-D-Glucose 6-phosphate <=> beta-D-Fructose 6-phosphate (R02740, EC 5.3.1.9). Catalysed by glucose-6-phosphate isomerase: pgi.
Pyruvate <=> Phosphoenolpyruvate. ATP + Pyruvate + H2O <=> AMP + Phosphoenolpyruvate + Orthophosphate (R00199, EC 2.7.9.2). Catalysed by pyruvate, water dikinase: ppsA (QJT80_09900).
Acetate => Acetyl-CoA. ATP + Acetate + CoA <=> AMP + Diphosphate + Acetyl-CoA (R00235, EC 6.2.1.1). Catalysed by acetyl-CoA synthetase: acs (QJT80_12705).
Acetaldehyde <=> Acetate. Acetaldehyde + NADP+ + H2O <=> Acetate + NADPH + H+ (R00711, EC 1.2.1.-). Catalysed by aldehyde dehydrogenase: QJT80_13095.
Ethanol <=> Acetaldehyde. Ethanol + NADP+ <=> Acetaldehyde + NADPH + H+ (R00746, EC 1.1.1.2). Catalysed by alcohol/geraniol dehydrogenase (NADP+): QJT80_08135.
D-Glucose 1-phosphate <=> alpha-D-Glucose 6-phosphate (R00959, EC 5.4.2.2). Catalysed by phosphoglucomutase: QJT80_11140.
Ethanol <=> Acetaldehyde. Ethanol + 2 Ferricytochrome c <=> 2 Ferrocytochrome c + Acetaldehyde + 2 H+ (R05198, EC 1.1.2.8). Catalysed by alcohol dehydrogenase (cytochrome c): QJT80_12985.

## Compounds on the reference map, across all species
Pyruvate; Acetyl-CoA; D-Glucose; Acetate; Oxaloacetate; Thiamin diphosphate; Phosphoenolpyruvate; Acetaldehyde; D-Fructose 6-phosphate; D-Glucose 1-phosphate; Glycerone phosphate; D-Glyceraldehyde 3-phosphate; (S)-Lactate; 3-Phospho-D-glycerate; beta-D-Glucose; 3-Phospho-D-glyceroyl phosphate; alpha-D-Glucose; D-Fructose 1,6-bisphosphate; Ethanol; 2-Phospho-D-glycerate; alpha-D-Glucose 6-phosphate; 2,3-Bisphospho-D-glycerate; beta-D-Glucose 6-phosphate; Salicin; 2-(alpha-Hydroxyethyl)thiamine diphosphate; Arbutin; Arbutin 6-phosphate; Salicin 6-phosphate; Enzyme N6-(lipoyl)lysine; Enzyme N6-(dihydrolipoyl)lysine; [Dihydrolipoyllysine-residue acetyltransferase] S-acetyldihydrolipoyllysine

The pathway described above: Glycolysis / Gluconeogenesis - Candidatus Thiocaldithrix dubininis
KEGG pathway tdu00010
Class: Metabolism > Carbohydrate metabolism

Glycolysis is the process of converting glucose into pyruvate and generating small amounts of ATP (energy) and NADH (reducing power). It is a central pathway that produces important precursor metabolites: six-carbon compounds of glucose-6P and fructose-6P and three-carbon compounds of glycerone-P, glyceraldehyde-3P, glycerate-3P, phosphoenolpyruvate, and pyruvate. Acetyl-CoA, another important precursor metabolite, is produced by oxidative decarboxylation of pyruvate. When the enzyme genes of this pathway are examined in completely sequenced genomes, the reaction steps of three-carbon compounds from glycerone-P to pyruvate form a conserved core module, which is found in almost all organisms and which sometimes contains operon structures in bacterial genomes. Gluconeogenesis is a synthesis pathway of glucose from noncarbohydrate precursors. It is essentially a reversal of glycolysis with minor variations of alternative paths.

## Modules complete in this genome
Glycolysis, core module involving three-carbon compounds (M00002)
Gluconeogenesis, oxaloacetate => fructose-6P (M00003)
Glycolysis (Embden-Meyerhof pathway), glucose => pyruvate (M00001)
Pyruvate oxidation, pyruvate => acetyl-CoA (M00307)

## Related pathways
Citrate cycle (TCA cycle); Pentose phosphate pathway; Starch and sucrose metabolism; Pyruvate metabolism; Propanoate metabolism
